Carbohydrate-active enzymes of one genome, by CAZy family (locus or protein name [GenBank protein]).
Glycoside Hydrolases (GH) in 7 proteins; Carbohydrate Esterases (CE) in 1 proteins; Carbohydrate-Binding Modules (CBM) in 1 proteins

GH13 (2): NCTC10179_00391 (MalL) (fragment) [VEU76218.1]; NCTC10179_00430 [VEU76257.1]
GH32 (1): NCTC10179_00592 (ScrB) [VEU76411.1]
GH65 (1): NCTC10179_00389 (KojP) [VEU76216.1]
GH170 (2): NCTC10179_00132 [VEU75975.1]; NCTC10179_00786 (fragment) [VEU76586.1]
CE9 (1): NCTC10179_00094 (NagA) [VEU75938.1]
CBM48+GH13 (1): NCTC10179_00396 (PulA) [VEU76223.1]

The entry described above is Mycoplasmopsis columboralis NCTC10179.